Hexose metabolism in Exiguobacterium oxidotolerans

Class: Carbohydrate metabolism. Proteins placed by automatic annotation (unreviewed entries).

Member: aldose 1-epimerase (EC 5.1.3.3). Genes: EXIGUO9Y_130067 (A0A653I4L6), EXIGUO9Y_380034 (A0A653IG74)
  alpha-D-glucose = beta-D-glucose [RHEA:10264]
